Viral protein interaction with cytokine and cytokine receptor - Bubalus kerabau (carabao)
KEGG pathway bke04061
Organism: Bubalus kerabau (carabao) (Eukaryotes > Animals > Mammals > Artiodactyla)
Genes are placed on KEGG's reference pathway by orthology. The organism may not use every step.
Only part of this genome's gene assignments is listed here.
Class: Environmental Information Processing > Signaling molecules and interaction

[Interactions and regulation (reference wiring, genes placed by orthology)]
  CCL5 group (CCL5, CCL24, CCL26, CCL27) activates CCR3.
  CCL20 activates CCR6.
  CXCL8/129657279 [CXCL1_2_3]/129657276 [CXCL5_6] activates 129646751 [CXCR1].
  CXCL12 activates CXCR4/ACKR3.
  IL10 activates IL10RA.
  TNF activates TNFRSF1A and TNFRSF1B.
  TNFSF14 activates LTBR.
  CXCL8/129657279 [CXCL1_2_3]/129657276 [CXCL5_6] activates CXCR2.
  IL6 activates IL6R.
  CCL27/129651384 [CCL2] activates CCR2.
  CCL25 activates ACKR4.
  IL2 activates the complex of IL2RB + IL2RA and IL2RB.
  CCL5/129651402 [CCL4] activates 129634846 [CCR5].
  CCL27 activates CCR10.
  CXCL9 group (CXCL9, CXCL10, CXCL11, CXCL13, 129657278 [PF4]) activates CXCR3.
  IL18/IL37 activates the complex of IL18RAP + IL18R1.
  CCL19 activates ACKR4/CCR7.
  CX3CL1 activates CX3CR1.
  IL19/IL20/IL24 activates the complex of IL20RB + IL20RA.
  CSF1 activates CSF1R.
  IL20/IL24 activates the complex of IL20RB + IL22RA1.

[Genes]
  TNF (129647542): tumor necrosis factor superfamily, member 2 [K03156]
  TNFRSF1A (129643811): tumor necrosis factor receptor superfamily member 1A [K03158]
  LTBR (129643818): lymphotoxin beta receptor TNFR superfamily member 3 [K03159]
  129646751: C-X-C chemokine receptor type 1 [K04175]
  CCR2 (129634843): C-C chemokine receptor type 2 [K04177]
  CCR3 (129634844): C-C chemokine receptor type 3 [K04178]
  129634846: C-C chemokine receptor type 5 [K04180]
  CCR6 (129619508): C-C chemokine receptor type 6 [K04181]
  CCR7 (129649015): C-C chemokine receptor type 7 [K04182]
  CCR8 (129635204): C-C chemokine receptor type 8 [K04183]
  CCR10 (129650805): C-C chemokine receptor type 10 [K04185]
  ACKR4 (129644189): atypical chemokine receptor 4 [K04186]
  CXCR3 (129640101): C-X-C chemokine receptor type 3 [K04188]
  CXCR4 (129646491): C-X-C chemokine receptor type 4 [K04189]
  CX3CR1 (129635157): CX3C chemokine receptor 1 [K04192]
  ACKR3 (129655751): C-X-C chemokine receptor type 7 (atypical chemokine receptor 3) [K04304]
  TNFSF10 (129643881): tumor necrosis factor ligand superfamily member 10 [K04721]
  CXCR2 (129646753): C-X-C chemokine receptor type 2 [K05050]
  IL6R (129654689): interleukin 6 receptor [K05055]
  IL6ST (129633270): interleukin 6 signal transducer [K05060]
  IL2RA (129625333): interleukin 2 receptor alpha [K05068]
  IL2RB (129641459): interleukin 2 receptor beta [K05069]
  CSF1R (129635394): macrophage colony-stimulating factor 1 receptor [K05090; EC 2.7.10.1]
  IL10RA (129628753): interleukin 10 receptor alpha [K05134]
  IL20RA (129620055): interleukin 20 receptor alpha [K05136]
  IL20RB (129644142): interleukin 20 receptor beta [K05137]
  IL22RA1 (129647931): interleukin 22 receptor alpha 1 [K05138]
  TNFRSF1B (129653036): tumor necrosis factor receptor superfamily member 1B [K05141]
  IL18R1 (129622806): interleukin 18 receptor 1 [K05173]
  IL18RAP (129622807): interleukin 18 receptor accessory protein [K05174]
  IL6 (129659014): interleukin 6 [K05405]
  129657278: platelet factor 4 [K05407]
  CXCL9 (129657994): C-X-C motif chemokine 9 [K05416]
  IL2 (129629707): interleukin 2 [K05429]
  IL10 (129653893): interleukin 10 [K05443]
  IL19 (129653896): interleukin 19 [K05444]
  CSF1 (129654992): macrophage colony-stimulating factor 1 [K05453]
  TNFSF14 (129642054): tumor necrosis factor ligand superfamily member 14 [K05477]
  IL18 (129628555): interleukin 18 [K05482]
  IL37 (129623803): interleukin 37 [K05485]
  129657279: growth-regulated protein homolog gamma [K05505]
  129657276: C-X-C motif chemokine 5/6 [K05506]
  129654272: lymphotactin-like [K05507]
  CX3CL1 (129630603): C-X3-C motif chemokine 1 [K05508]
  CCL19 (129651671): C-C motif chemokine 19 [K05512]
  CXCL8 (129657274): interleukin 8 [K10030]
  CXCL12 (129621972): C-X-C motif chemokine 12 [K10031]
  CXCL13 (129658013): C-X-C motif chemokine 13 [K10032]
  CXCL14 (129632580): C-X-C motif chemokine 14 [K10033]
  CCL5 (129651399): C-C motif chemokine 5 [K12499]
  CXCL10 (129657995): C-X-C motif chemokine 10 [K12671]
  CXCL11 (129657996): C-X-C motif chemokine 11 [K12672]
  129651402: C-C motif chemokine 4 [K12964]
  CCL25 (129626633): C-C motif chemokine 25 [K13072]
  129651384: C-C motif chemokine 2 [K14624]
  CCL20 (129647874): C-C motif chemokine 20 [K14625]
  CCL27 (129650430): C-C motif chemokine 27 [K16598]
  CCL17 (129632368): C-C motif chemokine 17 [K21083]
  CCL22 (129632369): C-C motif chemokine 22 [K21095]
  CCL26 (129637389): C-C motif chemokine 26 [K21096]
  CCL24 (129637388): C-C motif chemokine 24 [K21097]
  IL20 (129654230): interleukin 20 [K22667]
  IL24 (129654232): interleukin 24 [K22668]
